Organism: Gallaecimonas xiamenensis 3-C-1. Proteins placed by automatic annotation (unreviewed entries).

Sub-pathway: protein N(6)-(lipoyl)lysine from octanoyl-[acyl-carrier-protein]
Step 1 of 2: lipoyl(octanoyl) transferase (EC 2.3.1.181). Genes: lipB (B3C1_18411, K2JR46)
  octanoyl-[ACP] + L-lysyl-[protein] = N(6)-octanoyl-L-lysyl-[protein] + holo-[ACP] + H(+) [RHEA:17665]

Pathway: protein lipoylation via endogenous pathway (protein modification) in Gallaecimonas xiamenensis 3-C-1.
